AMP biosynthesis via salvage pathway in Salinimicrobium catena

Class: Purine metabolism. Proteins placed by automatic annotation (unreviewed entries).

Sub-pathway: AMP from ADP
Step 1 of 1: adenylate kinase (EC 2.7.4.3). Genes: adk (SAMN04488034_104231, A0A1H5NIS3)
  AMP + ATP = 2 ADP [RHEA:12973]

Sub-pathway: AMP from adenine
Step 1 of 1: adenine phosphoribosyltransferase (EC 2.4.2.7). Genes: apt (SAMN04488034_104116, A0A1H5NEI7)
  AMP + diphosphate = 5-phospho-alpha-D-ribose 1-diphosphate + adenine [RHEA:16609]
